N(7)-methylguanine-tRNA biosynthesis in Streptococcus phocae

Class: tRNA modification. Proteins placed by automatic annotation (unreviewed entries).

Member: tRNA (guanine(46)-N(7))-methyltransferase (EC 2.1.1.33). Genes: trmB (AKK44_04955, A0A0P6SDZ8)
  guanosine(46) in tRNA + S-adenosyl-L-methionine = N(7)-methylguanosine(46) in tRNA + S-adenosyl-L-homocysteine [RHEA:42708]
